Clusters of the STRING functional association network
Organism: Fusobacterium varium ATCC 27725

Secretion, and Type II/IV secretion system protein: EES64649.1, EES64650.1, EES64651.1, EES64652.1, EES64658.1
Mixed, incl. Peptidase M15 , and Core-binding (CB) domain: EES64645.1, EES64646.1, EES64647.1, EES63517.1, EES63609.1, EGR54221.1
Mixed, incl. CBS domain, and Arsenite transport: EES62432.1, EES62433.1, EES62434.1, EES62435.1, EES62436.1, trmU, EES64446.1, EES64447.1, EES64448.1, EES64449.1, nrdR, EES64455.1, EES64459.1, EES64461.2, EES64467.1
Mixed, incl. CBS domain, and Phosphotransferase system, IIA component fructose subfamily: EES62433.1, EES64446.1, EES64447.1, EES64448.1, EES64449.1, nrdR, EES64455.1, EES64459.1
Arsenite transport, and NAD synthase: EES62432.1, EES62434.1, EES62435.1, EES62436.1, trmU
Mixed, incl. Flavodoxin, long chain, and HD domain: FldA, EES62897.1, EES64463.1, EES63641.1, EES63642.1, EES63644.2, EES63647.1, EES63648.1, EES63649.1, EES63651.2, EES63655.1, EES63742.1, EES63743.1, EES63808.1, EES63809.1
Mixed, incl. HD domain, and Pseudouridine synthase I, TruA: EES64463.1, EES63647.1, EES63648.1, EES63649.1, EES63651.2, EES63655.1
Mixed, incl. Flavodoxin, long chain, and ThiF family: FldA, EES62897.1, EES63742.1, EES63743.1, EES63808.1, EES63809.1
Mixed, incl. L-threonine ammonia-lyase activity, and MlaA lipoprotein: EES63004.1, GloA, EES64286.1, EES64287.1, EES64288.2, EES64289.1, dtd, EES65215.1, ilvE, EES63802.1, EES63803.1, EES63804.1, EES64001.1, EES64034.1, EES64035.1, EES63836.2, EES63606.2, ilvA, EGR54174.1
Mixed, incl. L-threonine ammonia-lyase activity, and MlaA lipoprotein: EES63004.1, GloA, EES64286.1, EES64287.1, EES64288.2, EES64289.1, EES64001.1, EES63836.2, EES63606.2, ilvA, EGR54174.1
MlaA lipoprotein, and L-threonine ammonia-lyase activity: EES64287.1, EES64288.2, EES64289.1, EES63836.2, EES63606.2, EGR54174.1
Glycine, serine and threonine metabolism, and Ketone catabolic process: EES63004.1, GloA, EES64286.1, EES64001.1, ilvA
Mixed, incl. AAA domain, and Response to starvation: ilvE, EES63802.1, EES63803.1, EES63804.1, EES64034.1, EES64035.1
Mixed, incl. Positive regulation of metabolic process, and GTPase Obg: EES64320.1, sfsA, EES64322.1, EES64323.1, EES64325.2, EES64327.1, RarA, EES64334.1, EES64337.1, EES64338.1, EES64339.2, EES64340.1, EES64341.1, EES65294.1, EES65295.1
Mixed, incl. Peptidyl-glutamine methylation, and Iron-dependent Transcriptional regulator: EES64320.1, sfsA, EES64322.1, EES64323.1, EES64325.2
Mixed, incl. Glyoxalase/fosfomycin resistance/dioxygenase domain, and Thioesterase domain: EES64337.1, EES64338.1, EES64339.2, EES64340.1, EES64341.1
Mixed, incl. Sulfur compound biosynthetic process, and Sodium transport: EES62626.1, hydF, EES62633.1, EES62634.2, EES62782.1, EES62784.1, EES63169.1, EES63170.1, hydE, thiE, EES63488.1, thiH, thiG, thiS, thiC, agcS-5, EES63494.1, EES63495.1, hydG, bioD, EES64014.1, EES64017.1, gcdC, gcdB, gctA, gctB, gcdA, gltS-5, fldB, hgdB, EES64027.1, EES64028.1, bioB, bioD-2, bioA, EES64032.1, EES64033.1, thiD
Mixed, incl. Biotin metabolic process, and Sodium transport: EES62782.1, EES62784.1, bioD, EES64014.1, EES64017.1, gcdC, gcdB, gctA, gctB, gcdA, gltS-5, fldB, hgdB, EES64027.1, EES64028.1, bioB, bioD-2, bioA, EES64032.1, EES64033.1
Biotin metabolic process, and FldB/FldC dehydratase alpha/beta subunit: EES62782.1, EES62784.1, bioD, fldB, hgdB, EES64027.1, EES64028.1, bioB, bioD-2, bioA, EES64032.1
Biotin metabolic process: EES62784.1, bioD, bioB, bioD-2, bioA
FldB/FldC dehydratase alpha/beta subunit, and Biotin-protein ligase activity: fldB, hgdB, EES64027.1, EES64028.1, EES64032.1
Coenzyme A transferase, and Biotin-binding site: gcdC, gcdB, gctA, gctB, gcdA
Small ribosomal subunit, and Small ribosomal subunit rRNA binding: rpsI, rpsL, rpsG, era, rpsP, rpsO, rpsN, rpsJ, rpsF
Mixed, incl. Thiamine biosynthetic process, and ThiF family: EES62626.1, hydF, EES62633.1, EES62634.2, EES63169.1, EES63170.1, hydE, thiE, EES63488.1, thiH, thiG, thiS, thiC, agcS-5, EES63494.1, EES63495.1, hydG, thiD
Thiamine biosynthetic process, and ThiF family: thiE, EES63488.1, thiH, thiG, thiS, thiC, agcS-5, EES63494.1, EES63495.1, hydG, thiD
Thiamine biosynthetic process: thiE, thiG, thiS, thiC, thiD
Mixed, incl. Peptidase M15 , and Biotin synthase activity: EES62626.1, hydF, EES62633.1, EES62634.2, EES63169.1, EES63170.1, hydE
Mixed, incl. L,D-transpeptidase catalytic domain, and EF-G domain III/V-like: EES62785.1, typA, EES62789.2, EES62790.1, EES62791.2
Mostly uncharacterized, incl. TPR repeat, and Regulation of cell cycle: EES64753.2, EES64754.1, EES64755.1, minC, minD, minE, EES64129.2, EES64130.1, EES64131.2, lepB, EES64134.1, EES64136.1, glmM, EES64138.1, EES64139.1, EES64148.2, EES64149.1, EES64150.1, EES64151.1, EES64152.1, EES64153.1, EES64154.1, EES64155.1, EES64156.1, EES64157.1, EES64158.1, EES64159.1
Mostly uncharacterized, incl. TPR repeat, and Acetyltransferase (GNAT) family: EES64129.2, EES64130.1, EES64131.2, lepB, EES64134.1, EES64136.1, glmM, EES64138.1, EES64139.1, EES64148.2, EES64149.1, EES64150.1, EES64151.1, EES64152.1, EES64153.1, EES64154.1, EES64155.1, EES64156.1, EES64157.1, EES64158.1, EES64159.1
Mixed, incl. TPR repeat, and Immunoglobulin-like fold: EES64148.2, EES64149.1, EES64150.1, EES64151.1, EES64152.1, EES64153.1, EES64154.1, EES64155.1, EES64156.1, EES64157.1, EES64158.1, EES64159.1
Mixed, incl. Pilus assembly, and PapD-like superfamily: EES64149.1, EES64151.1, EES64152.1, EES64153.1, EES64154.1
TPR repeat, and YhcH/YjgK/YiaL: EES64155.1, EES64156.1, EES64157.1, EES64158.1, EES64159.1
Protein maturation, and Phosphomannomutase activity: lepB, EES64134.1, EES64136.1, glmM, EES64138.1
Mixed, incl. Regulation of cell cycle, and AAA domain: EES64753.2, EES64754.1, EES64755.1, minC, minD, minE
Mostly uncharacterized, incl. Molybdopterin cofactor metabolic process, and 2 iron, 2 sulfur cluster binding: yqeC, EES62722.1, EES62723.1, EES62724.1, EES62725.2, selU, EES62964.2, EES63051.1, modA, modB, EES63054.1, moaC, EES64928.1, EES64308.1, EES64309.2, EES64310.1, EES64311.1, EES64312.1, hflX, EES64314.1, EES65148.1, yedF, selA, selD, htpX, EES65155.1, EES65156.1, EES63858.1, EES63859.1, EES63860.1, EES63861.2, nifS, nifU, EES63827.1, EES63828.1, moaA, EES63830.1, EGR54180.1, EGR54176.1
Mixed, incl. Molybdopterin cofactor metabolic process, and 2 iron, 2 sulfur cluster binding: yqeC, selU, EES62964.2, EES63051.1, modA, modB, EES63054.1, moaC, EES64928.1, EES65148.1, yedF, selA, selD, htpX, EES65155.1, EES65156.1, EES63858.1, EES63859.1, EES63860.1, EES63861.2, nifS, nifU, EES63827.1, EES63828.1, moaA, EES63830.1
Mixed, incl. Molybdopterin cofactor metabolic process, and [2Fe-2S]-binding: yqeC, EES63051.1, modA, modB, EES63054.1, moaC, EES64928.1, EES63858.1, EES63859.1, EES63860.1, EES63861.2, EES63827.1, EES63828.1, moaA, EES63830.1
Mixed, incl. [2Fe-2S]-binding, and FAD binding: yqeC, EES64928.1, EES63859.1, EES63860.1, EES63861.2, EES63827.1, EES63828.1
Molybdopterin cofactor metabolic process, and Molybdate ion transport: EES63051.1, modA, modB, EES63054.1, moaC, moaA, EES63830.1
